Glyoxylate and dicarboxylate metabolism - Dietzia cinnamea
KEGG pathway dcd00630
Organism: Dietzia cinnamea (Prokaryotes > Bacteria > Actinomycetota > Dietzia)
Derived from the reference map by orthology, which does not show that the pathway is active here.
Only part of this genome's gene assignments is listed here.
Class: Metabolism > Carbohydrate metabolism

Propanoyl-CoA metabolism, propanoyl-CoA => succinyl-CoA (module M00741, partly present)
Step 1: Propanoyl-CoA => (S)-Methylmalonyl-CoA. ATP + Propanoyl-CoA + HCO3- <=> ADP + Orthophosphate + (S)-Methylmalonyl-CoA (R01859, EC 6.4.1.3). Catalysed by acetyl-CoA/propionyl-CoA/long-chain acyl-CoA carboxylase, biotin carboxylase, biotin carboxyl carrier protein: VYL96_04665.
Step 2: (S)-Methylmalonyl-CoA => (R)-Methylmalonyl-CoA. (R)-Methylmalonyl-CoA <=> (S)-Methylmalonyl-CoA (R02765, EC 5.1.99.1). Catalysed by methylmalonyl-CoA/ethylmalonyl-CoA epimerase: mce (VYL96_09440).
Step 3: (R)-Methylmalonyl-CoA <=> Succinyl-CoA (R00833, EC 5.4.99.2). Catalysed by methylmalonyl-CoA mutase: scpA (VYL96_07935).

Further reactions
Acetyl-CoA => Acetoacetyl-CoA. 2 Acetyl-CoA <=> CoA + Acetoacetyl-CoA (R00238, EC 2.3.1.9). Catalysed by acetyl-CoA C-acetyltransferase: VYL96_14190.
(2S)-Ethylmalonyl-CoA <=> (2R)-Ethylmalonyl-CoA (R09979, EC 5.1.99.1). Catalysed by methylmalonyl-CoA/ethylmalonyl-CoA epimerase: mce.
Glycolate + Oxygen <=> Glyoxylate + Hydrogen peroxide (R00475, EC 1.1.3.15). Catalysed by glycolate dehydrogenase FAD-linked subunit: VYL96_04430.
Glycine => L-Serine. 5,10-Methylenetetrahydrofolate + Glycine + H2O <=> Tetrahydrofolate + L-Serine (R00945, EC 2.1.2.1). Catalysed by glycine hydroxymethyltransferase: glyA (VYL96_10300).
Glycine => Ammonia. Glycine + Tetrahydrofolate + NAD+ <=> 5,10-Methylenetetrahydrofolate + Ammonia + CO2 + NADH + H+ (R01221, EC 1.4.1.27). Catalysed by glycine cleavage system P protein (glycine dehydrogenase): gcvP (VYL96_07175); dihydrolipoyl dehydrogenase: lpdA (VYL96_13550); glycine cleavage system T protein (aminomethyltransferase): gcvT (VYL96_06040); glycine cleavage system H protein: gcvH (VYL96_07150).
Acetyl-CoA + Oxaloacetate <=> Citrate. Citrate + CoA <=> Acetyl-CoA + H2O + Oxaloacetate (R00351, EC 2.3.3.1). Catalysed by citrate synthase: VYL96_04185.
Isocitrate => Glyoxylate. Isocitrate <=> Succinate + Glyoxylate (R00479, EC 4.1.3.1). Catalysed by isocitrate/methylisocitrate lyase: aceA (VYL96_13520).
Formate <=> CO2. Formate + NAD+ <=> H+ + CO2 + NADH (R00519, EC 1.17.1.9). Catalysed by formate dehydrogenase major subunit: fdh (VYL96_16285).
2-Oxoglutarate + Glyoxylate => 2-Hydroxy-3-oxoadipate. 2-Hydroxy-3-oxoadipate + CO2 <=> 2-Oxoglutarate + Glyoxylate (R00474, EC 2.2.1.5). Catalysed by multifunctional 2-oxoglutarate metabolism enzyme: VYL96_09690.
Glycolate => Glyoxylate. Glycolate + Acceptor <=> Glyoxylate + Reduced acceptor (R00476, EC 1.1.99.14). Catalysed by glycolate dehydrogenase FAD-linked subunit: VYL96_04430.
L-Glutamate => L-Glutamine. ATP + L-Glutamate + Ammonia <=> ADP + Orthophosphate + L-Glutamine (R00253, EC 6.3.1.2). Catalysed by glutamine synthetase: glnT (VYL96_00295), glnA (VYL96_05965), glnA (VYL96_06000).
N-Formylderivatives => Formate. 10-Formyltetrahydrofolate + H2O <=> Formate + Tetrahydrofolate (R00944, EC 3.5.1.10). Catalysed by formyltetrahydrofolate deformylase: purU (VYL96_13475).

Modules complete in this genome
Glyoxylate cycle (M00012)
Glycine cleavage system (M00621)
